Hydrogen sulfide biosynthesis in Candidatus Ruthia endofausta

Class: Sulfur metabolism. Proteins placed by automatic annotation (unreviewed entries).

Sub-pathway: sulfite from sulfate
Step 1 of 3: sulfate adenylyltransferase (EC 2.7.7.4). Genes: sat (HUE58_06180, A0A6N0HQQ2)
  sulfate + ATP + H(+) = adenosine 5'-phosphosulfate + diphosphate [RHEA:18133]
